UMP biosynthesis via de novo pathway in Frankia casuarinae

Class: Pyrimidine metabolism. Proteins placed by automatic annotation (unreviewed entries).

Sub-pathway: (S)-dihydroorotate from bicarbonate
Step 1 of 3: carbamoyl-phosphate synthase (glutamine-hydrolyzing) (EC 6.3.5.5); glutaminase (EC 3.5.1.2). Genes: carA (Francci3_3199, Q2J836)
  hydrogencarbonate + L-glutamine + 2 ATP + H2O = carbamoyl phosphate + L-glutamate + 2 ADP + phosphate + 2 H(+) [RHEA:18633]
  L-glutamine + H2O = L-glutamate + NH4(+) [RHEA:15889]
Step 1 of 3: carbamoyl-phosphate synthase (glutamine-hydrolyzing) (EC 6.3.5.5); carbamoyl-phosphate synthase (ammonia) (EC 6.3.4.16). Genes: carB (Francci3_3198, Q2J837)
  hydrogencarbonate + L-glutamine + 2 ATP + H2O = carbamoyl phosphate + L-glutamate + 2 ADP + phosphate + 2 H(+) [RHEA:18633]
  hydrogencarbonate + NH4(+) + 2 ATP = carbamoyl phosphate + 2 ADP + phosphate + 2 H(+) [RHEA:18029]
Step 3 of 3: dihydroorotase (EC 3.5.2.3). Genes: pyrC (Francci3_3201, Q2J834)
  (S)-dihydroorotate + H2O = N-carbamoyl-L-aspartate + H(+) [RHEA:24296]

Sub-pathway: UMP from orotate
Step 1 of 2: orotate phosphoribosyltransferase (EC 2.4.2.10). Genes: pyrE (Francci3_0559, Q2JFJ9)
  orotidine 5'-phosphate + diphosphate = orotate + 5-phospho-alpha-D-ribose 1-diphosphate [RHEA:10380]

Not placed at a step:
Other members. Genes: Francci3_1185 (Q2JDS8)
